Organism: Amborella trichopoda
Source: MapMan bin assignment (PLAZA 5.0)

Helicase component eIF4A3 (1):
ATR0618G435

Component Magoh (1):
ATR0090G010

Component Y14 (1):
ATR0021G055

Component CASC3 (1):
ATR0037G010

MapMan bin: Protein biosynthesis > mRNA quality control > Exon Junction complex (EJC) > core components
Identifier: 17.3.1.1
Parent bin: Protein biosynthesis > mRNA quality control > Exon Junction complex (EJC)
Child terms with annotated genes: Protein biosynthesis > mRNA quality control > Exon Junction complex (EJC) > core components > helicase component eIF4A3 (1); Protein biosynthesis > mRNA quality control > Exon Junction complex (EJC) > core components > component Magoh (1); Protein biosynthesis > mRNA quality control > Exon Junction complex (EJC) > core components > component Y14 (1); Protein biosynthesis > mRNA quality control > Exon Junction complex (EJC) > core components > component CASC3 (1)
